Organism: Intestinibaculum porci SG0102, genome GCF_003925875.1 (Erysipelotrichia); 11 of 16 orthologous groups of one pathway present.

- RsmA, 16S rRNA A1518 and A1519 N6-dimethyltransferase RsmA/KsgA/DIM1 (COG0030; EC 2.1.1.182): SG0102_RS01175 (WP_125118250.1, 271 aa)
- RsmB, 16S rRNA C967 or C1407 C5-methylase, RsmB/RsmF family (COG0144; EC 2.1.1.176): SG0102_RS06130 (WP_125119134.1, 438 aa), SG0102_RS08420 (WP_125119534.1, 414 aa)
- RsmC, 16S rRNA G1207 or 23S rRNA G1835 methylase RsmC/RlmG (COG2813; EC 2.1.1.172;EC 2.1.1.174): SG0102_RS03615 (WP_125118697.1, 197 aa)
- RsmD, 16S rRNA G966 N2-methylase RsmD (COG0742; EC 2.1.1.171): SG0102_RS09430 (WP_125119693.1, 186 aa)
- RsmE, 16S rRNA U1498 N3-methylase RsmE (COG1385; EC 2.1.1.193): SG0102_RS09805 (WP_125119755.1, 243 aa)
- RsmG, 16S rRNA G527 N7-methylase RsmG (COG0357; EC 2.1.1.170): SG0102_RS01385 (WP_125118291.1, 232 aa)
- RmsH, 16S rRNA C1402 N4-methylase RsmH (COG0275; EC 2.1.1.199): SG0102_RS12495 (WP_125120238.1, 311 aa)
- RsmI, 16S rRNA C1402 (ribose-2'-O) methylase RsmI (COG0313; EC 2.1.1.198): SG0102_RS00090 (WP_125118065.1, 282 aa)
- RimM, 16S rRNA maturation factor RimM (COG0806): SG0102_RS05265 (WP_125118992.1, 170 aa)
- RsuA, 16S rRNA U516 or 23S rRNA U2605 pseudouridylate synthase RsuA (COG1187; EC 5.4.99.19): SG0102_RS04980 (WP_125118936.1, 241 aa), SG0102_RS07260 (WP_125119331.1, 227 aa), SG0102_RS08205 (WP_125119495.1, 235 aa)
- YbeY, 16S rRNA maturation RNase YbeY (COG0319): SG0102_RS12955 (WP_125120319.1, 154 aa)
Not found in this genome: IMP4 (COG2136), Nop10 (COG2260), Tsr3 (COG2042), GAR1 (COG3277), RlmE (COG0293)

Pathway or system: 16S rRNA modification.
